Organism: Leptospira ilyithenensis. Proteins placed by automatic annotation (unreviewed entries).

Sub-pathway: pyridoxine 5'-phosphate from D-erythrose 4-phosphate
Step 3 of 5: phosphoserine transaminase (EC 2.6.1.52). Genes: serC (EHS11_10115, A0A4R9LQZ7)
  4-(phosphooxy)-L-threonine + 2-oxoglutarate = (R)-3-hydroxy-2-oxo-4-phosphooxybutanoate + L-glutamate [RHEA:16573]
  O-phospho-L-serine + 2-oxoglutarate = 3-phosphooxypyruvate + L-glutamate [RHEA:14329]
Step 5 of 5: pyridoxine 5'-phosphate synthase (EC 2.6.99.2). Genes: pdxJ (EHS11_16715, A0A4R9LNK8)
  3-amino-2-oxopropyl phosphate + 1-deoxy-D-xylulose 5-phosphate = pyridoxine 5'-phosphate + phosphate + 2 H2O + H(+) [RHEA:15265]

Pathway: pyridoxine 5'-phosphate biosynthesis (cofactor biosynthesis) in Leptospira ilyithenensis.
